Organism: Vanilla planifolia
Source: MapMan bin assignment (PLAZA 5.0)

Genes assigned to this bin (1):
- HPP92_015726

MapMan bin: RNA biosynthesis > RNA polymerase II-dependent transcription > transcription initiation > TATA box-binding protein (TBP) regulation > TBP-associated factor (MOT1)
Identifier: 15.3.3.6.2
Parent bin: RNA biosynthesis > RNA polymerase II-dependent transcription > transcription initiation > TATA box-binding protein (TBP) regulation
